Coenzyme A biosynthesis in Floccifex porci

Class: Cofactor biosynthesis. Proteins placed by automatic annotation (unreviewed entries).

Sub-pathway: CoA from (R)-pantothenate
Step 1 of 5: pantothenate kinase (EC 2.7.1.33). Genes: coaX (FYJ50_10055, A0A7X2N4S1)
  (R)-pantothenate + ATP = (R)-4'-phosphopantothenate + ADP + H(+) [RHEA:16373]
Step 3 of 5: phosphopantothenoylcysteine decarboxylase (EC 4.1.1.36); phosphopantothenate--cysteine ligase (CTP) (EC 6.3.2.5). Genes: coaBC (FYJ50_10060, A0A7X2N4N0)
  N-[(R)-4-phosphopantothenoyl]-L-cysteine + H(+) = (R)-4'-phosphopantetheine + CO2 [RHEA:16793]
  (R)-4'-phosphopantothenate + L-cysteine + CTP = N-[(R)-4-phosphopantothenoyl]-L-cysteine + CMP + diphosphate + H(+) [RHEA:19397]
Step 4 of 5: pantetheine-phosphate adenylyltransferase (EC 2.7.7.3). Genes: coaD (FYJ50_07295, A0A7X2T4J5)
  (R)-4'-phosphopantetheine + ATP + H(+) = 3'-dephospho-CoA + diphosphate [RHEA:19801]
Step 5 of 5: dephospho-CoA kinase (EC 2.7.1.24). Genes: coaE (FYJ50_03755, A0A7X2N2D9)
  3'-dephospho-CoA + ATP = ADP + CoA + H(+) [RHEA:18245]
